Pentose and glucuronate interconversions in unclassified ML615J-28 Tenericutes (metagenomic species pangenome msp_1929)
Subsystem of Gut microbiome atlas model msp_1929, a genome-scale metabolic model of unclassified ML615J-28 Tenericutes (metagenomic species pangenome msp_1929). It holds 3 reactions.
The model file names no subsystems; reactions are grouped by the subsystem or pathway that their identifiers have in BiGG, VMH, KEGG or MetaCyc, so a group may be only a fragment of its pathway.

reaction | equation | compartment | EC | gene rule | PMID
rxn00213: UTP:alpha-D-glucose-1-phosphate uridylyltransferase | UTP + Glucose-1-phosphate ⇌ PPi + UDP-glucose | cytosol | 2.7.7.9 | - | -
rxn01390: ATP:L-rhamnulose 1-phosphotransferase | ATP + L-Lyxulose ⇌ ADP + L-Xylulose 1-phosphate | cytosol | 2.7.1.5 | - | -
rxn03885: D-mannonate hydro-lyase | D-Mannonate → H2O + 2-keto-3-deoxygluconate | cytosol | 4.2.1.8 | - | -